EMBL GEMs Lactobacillus concavus DSM 17758: Transport
Organism: Lactobacillus concavus DSM 17758
77 reactions and 60 genes.
The model file names no subsystems; reactions are grouped by the subsystem or pathway that their identifiers have in BiGG, VMH, KEGG or MetaCyc, so a group may be only a fragment of its pathway.

1. 2  hydroxymethyl phenol transport inout via proton symport (2HXMPt6)
   H+ [extracellular space] + 2 Hydroxymethyl phenol [extracellular space] <=> H+ [cytosol] + 2 Hydroxymethyl phenol [cytosol]

2. 3  AMP transport inout via proton symport (3AMPt6)
   3'-AMP [extracellular space] + H+ [extracellular space] <=> H+ [cytosol] + 3'-AMP [cytosol]

3. 3  CMP transport in via proton symport (3CMPt6)
   3'-cmp [extracellular space] + H+ [extracellular space] <=> H+ [cytosol] + 3'-cmp [cytosol]

4. Guanosine 3  phsophate transport inout via proton symport (3GMPt6)
   3'-GMP [extracellular space] + H+ [extracellular space] <=> H+ [cytosol] + 3'-GMP [cytosol]

5. 3  UMP transport in via proton symport (3UMPt6)
   3'-UMP [extracellular space] + H+ [extracellular space] <=> H+ [cytosol] + 3'-UMP [cytosol]

6. L arabinitol transport via passive diffusion (ABTt_1)
   L Arabinitol [extracellular space] <=> L Arabinitol [cytosol]

7. Arbutin transport via PEPPyr PTS (ARBTpts)
   Phosphoenolpyruvate [cytosol] + Arbutin [extracellular space] => Arbutin 6-phosphate [cytosol] + Pyruvate [cytosol]
   Genes: WP_057824292.1 and WP_057824768.1 and WP_057824770.1

8. L asparagine reversible transport via proton symport (ASNt2r)
   L-Asparagine [extracellular space] + H+ [extracellular space] <=> L-Asparagine [cytosol] + H+ [cytosol]

9. Calcium efflux  via ABC system (CA2abc1), EC 3.6.3, 3.6.3.8
   ATP [cytosol] + Calcium [cytosol] + H2O [cytosol] => ADP [cytosol] + H+ [cytosol] + Phosphate [cytosol] + Calcium [extracellular space]
   Genes: WP_057825068.1

10. Cadmium transport out via ABC system (CD2abc1), EC 3.6.3.46
   ATP [cytosol] + Cadmium [cytosol] + H2O [cytosol] => ADP [cytosol] + H+ [cytosol] + Phosphate [cytosol] + Cadmium [extracellular space]
   Genes: WP_057824323.1 or WP_057825574.1

11. Cadminum transport out via antiport (CD2t4)
   Cadmium [cytosol] + H+ [extracellular space] + Potassium [extracellular space] => H+ [cytosol] + Potassium [cytosol] + Cadmium [extracellular space]
   Genes: WP_057823808.1

12. Cellobiose transport via PEP:Pyr PTS (CELLBpts_1)
   Phosphoenolpyruvate [cytosol] + Cellobiose [extracellular space] => Pyruvate [periplasm] + 6pgg c [cytosol]
   Genes: WP_057822675.1

13. Choline transport via ABC system (CHLabc)
   ATP [cytosol] + H2O [cytosol] + Choline [extracellular space] => ADP [cytosol] + Choline [cytosol] + H+ [cytosol] + Phosphate [cytosol]
   Genes: WP_057822925.1 and WP_057823160.1

14. Cobalt transport via ABC system (COabc)
   ATP [cytosol] + H2O [cytosol] + Co2+ [extracellular space] => ADP [cytosol] + Co2+ [cytosol] + H+ [cytosol] + Phosphate [cytosol]
   Genes: WP_057823572.1 and WP_057823574.1 and WP_083479052.1

15. COAt
   CoA [extracellular space] <=> CoA [cytosol]

16. Copper export via ATPase (Cut1), EC 3.6.3.4
   ATP [cytosol] + Cu2+ [cytosol] + H2O [cytosol] => ADP [cytosol] + H+ [cytosol] + Phosphate [cytosol] + Cu2+ [extracellular space]
   Genes: WP_057825020.1 or WP_057825668.1

17. L cystine transport via ABC system (CYSTabc)
   ATP [cytosol] + H2O [cytosol] + L-Cystathionine [extracellular space] => ADP [cytosol] + L-Cystathionine [cytosol] + H+ [cytosol] + Phosphate [cytosol]

18. D-alanine transport via proton symport (DALAt2r)
   D-Alanine [extracellular space] + H+ [extracellular space] <=> D-Alanine [cytosol] + H+ [cytosol]
   Genes: WP_057823853.1

19. Dodecanoate transport via proton symport (DDCAt2pp)
   Dodecanoate (n-C12:0) [periplasm] + H+ [periplasm] => Dodecanoate (n-C12:0) [cytosol] + H+ [cytosol]

20. Dextrin transport in via proton symport (DEXTRINt2)
   H+ [extracellular space] + Dextrin [extracellular space] => H+ [cytosol] + Dextrin [cytosol]

21. Dipeptide transport via ABC system  cgly (DIPEPabc15)
   ATP [cytosol] + H2O [cytosol] + Cys-Gly [extracellular space] => ADP [cytosol] + Cys-Gly [cytosol] + H+ [cytosol] + Phosphate [cytosol]
   Genes: WP_057824332.1 and WP_057825751.1 and WP_057825753.1 and WP_057825756.1

22. D-serine transport via proton symport (DSERt2)
   H+ [extracellular space] + D-Serine [extracellular space] <=> H+ [cytosol] + D-Serine [cytosol]
   Genes: WP_057823853.1

23. Iron (II) transport via ABC system (FE2abc)
   ATP [cytosol] + H2O [cytosol] + Fe2+ [extracellular space] => ADP [cytosol] + Fe2+ [cytosol] + H+ [cytosol] + Phosphate [cytosol]
   Genes: WP_057824091.1 or WP_057824262.1 or (WP_057825261.1 and WP_083479162.1)

24. Iron (III) transport via ABC system (FE3abc), EC 3.6.3.30
   ATP [cytosol] + H2O [cytosol] + Fe3+ [extracellular space] => ADP [cytosol] + Fe3+ [cytosol] + H+ [cytosol] + Phosphate [cytosol]
   Genes: WP_057825261.1 and WP_083479162.1

25. Folate transport via proton simport (FOLt)
   H+ [extracellular space] + Folate [extracellular space] <=> H+ [cytosol] + Folate [cytosol]

26. D-fructose transport via PEP:Pyr PTS (FRUpts)
   Phosphoenolpyruvate [cytosol] + D-Fructose [extracellular space] => D-Fructose 1-phosphate [cytosol] + Pyruvate [cytosol]
   Genes: WP_057822701.1 or (WP_057822701.1 and WP_057824768.1 and WP_057824770.1)

27. Fumarate reversible transport via symport (FUMt2r)
   Fumarate [extracellular space] + H+ [extracellular space] <=> Fumarate [cytosol] + H+ [cytosol]
   Genes: WP_057823825.1

28. Galactitol transport via PEP:Pyr PTS (GALTpts)
   Phosphoenolpyruvate [cytosol] + Galactitol [extracellular space] => Galactitol 1-phosphate [cytosol] + Pyruvate [cytosol]

29. D-glucosamine transport via PEP:Pyr PTS (GAMpts)
   Phosphoenolpyruvate [cytosol] + D-Glucosamine [extracellular space] => D-Glucosamine 6-phosphate [cytosol] + Pyruvate [cytosol]
   Genes: WP_057824768.1 and WP_057824770.1 and WP_083479030.1

30. D gluconate transport via proton symport (GLCNt2ir)
   H+ [extracellular space] + D Gluconate [extracellular space] => H+ [cytosol] + D Gluconate [cytosol]

31. D-glucose transport via PEP:Pyr PTS (GLCpts)
   Phosphoenolpyruvate [cytosol] + D-Glucose [extracellular space] => D-Glucose 6-phosphate [cytosol] + Pyruvate [cytosol]
   Genes: WP_057824768.1 and WP_057824770.1 and WP_083479030.1

32. L-glutamine transport via ABC system (GLNabc), EC 3.6.3.21
   ATP [cytosol] + H2O [cytosol] + L-Glutamine [extracellular space] => ADP [cytosol] + L-Glutamine [cytosol] + H+ [cytosol] + Phosphate [cytosol]
   Genes: WP_057824751.1 and WP_057824752.1 and WP_057824754.1 and WP_057824755.1

33. L-glutamate transport via ABC system (GLUabc), EC 3.6.3.21
   ATP [cytosol] + H2O [cytosol] + L-Glutamate [extracellular space] => ADP [cytosol] + L-Glutamate [cytosol] + H+ [cytosol] + Phosphate [cytosol]
   Genes: WP_057822693.1 and WP_057822699.1

34. L glutamate transport via proton symport  reversible (GLUt2r)
   L-Glutamate [extracellular space] + H+ [extracellular space] <=> L-Glutamate [cytosol] + H+ [cytosol]
   Genes: WP_057823825.1

35. Glucan transport via ATP transporter (GLUCAN2abc)
   ATP [cytosol] + H2O [cytosol] + Beta-1,3/1,4-glucan (Barley, n=6, Glc beta1->3,4 Glc) [extracellular space] => ADP [cytosol] + H+ [cytosol] + Phosphate [cytosol] + Beta-1,3/1,4-glucan (Barley, n=6, Glc beta1->3,4 Glc) [cytosol]

36. Glucan transport via ATP transporter (GLUCANabc)
   ATP [cytosol] + H2O [cytosol] + Beta-1,3/1,4-glucan (Barley, n=4, Glc beta1->3,4 Glc) [extracellular space] => ADP [cytosol] + H+ [cytosol] + Phosphate [cytosol] + Beta-1,3/1,4-glucan (Barley, n=4, Glc beta1->3,4 Glc) [cytosol]

37. Glycine betaine transport via ABC system (GLYBabc)
   ATP [cytosol] + H2O [cytosol] + Glycine betaine [extracellular space] => ADP [cytosol] + Glycine betaine [cytosol] + H+ [cytosol] + Phosphate [cytosol]
   Genes: WP_057822925.1 and WP_057823160.1

38. Glycine betaine transport via proton symport, reversible (GLYBt2r)
   Glycine betaine [extracellular space] + H+ [extracellular space] <=> Glycine betaine [cytosol] + H+ [cytosol]

39. Hexadecanoate transport via proton symport (HDCAt2pp)
   H+ [periplasm] + Hexadecanoate (n-C16:0) [periplasm] => H+ [cytosol] + Hexadecanoate (n-C16:0) [cytosol]

40. L histidine reversible transport via proton symport (HISt2r)
   H+ [extracellular space] + L-Histidine [extracellular space] <=> H+ [cytosol] + L-Histidine [cytosol]

41. Ydroxyphenylacetate transport in via proton symporter (HPACt2r)
   H+ [extracellular space] + 4-Hydroxyphenylacetate [extracellular space] <=> H+ [cytosol] + 4-Hydroxyphenylacetate [cytosol]

42. Hydroquinone transport inout via proton symport (HQNt6)
   H+ [extracellular space] + Hydroquinone [extracellular space] <=> H+ [cytosol] + Hydroquinone [cytosol]

43. L isoleucine reversible transport via proton symport (ILEt2r)
   H+ [extracellular space] + L-Isoleucine [extracellular space] <=> H+ [cytosol] + L-Isoleucine [cytosol]

44. L leucine reversible transport via proton symport (LEUt2r)
   H+ [extracellular space] + L-Leucine [extracellular space] <=> H+ [cytosol] + L-Leucine [cytosol]

45. Laminoribiose transport via ABC-transporter (LMN2abc)
   ATP [cytosol] + H2O [cytosol] + Laminaribiose [extracellular space] => ADP [cytosol] + H+ [cytosol] + Phosphate [cytosol] + Laminaribiose [cytosol]

46. L malate reversible transport via proton symport (MALt2r)
   H+ [extracellular space] + L-Malate [extracellular space] <=> H+ [cytosol] + L-Malate [cytosol]
   Genes: WP_057823825.1

47. Maltose transport via ABC system (MALTabc), EC 3.6.3.19
   ATP [cytosol] + H2O [cytosol] + Maltose [extracellular space] => ADP [cytosol] + H+ [cytosol] + Maltose [cytosol] + Phosphate [cytosol]
   Genes: (WP_057823271.1 and WP_057823273.1 and WP_057823275.1) or (WP_057824760.1 and WP_057824762.1 and WP_057824764.1)

48. MALTHPabc
   ATP [cytosol] + H2O [cytosol] + Maltoheptaose [extracellular space] => ADP [cytosol] + H+ [cytosol] + Maltoheptaose [cytosol] + Phosphate [cytosol]

49. L-methionine transport via ABC system (METabc)
   ATP [cytosol] + H2O [cytosol] + L-Methionine [extracellular space] => ADP [cytosol] + H+ [cytosol] + L-Methionine [cytosol] + Phosphate [cytosol]
   Genes: WP_057823637.1 and WP_057823639.1 and WP_057823640.1

50. Magnesium transport via ABC system (MG2abc), EC 3.6.3.2
   ATP [cytosol] + H2O [cytosol] + Magnesium [extracellular space] => ADP [cytosol] + H+ [cytosol] + Magnesium [cytosol] + Phosphate [cytosol]
   Genes: WP_057824001.1

51. Magnesium transport in/out via permease (no H+) (MGt5)
   Magnesium [extracellular space] => Magnesium [cytosol]
   Genes: WP_057825905.1

52. Manganese transport in via proton symport (MNt2)
   H+ [extracellular space] + Mn2+ [extracellular space] => H+ [cytosol] + Mn2+ [cytosol]
   Genes: WP_057824609.1

53. O-antigen unit (O5) translocase (OAO5t3pp)
   H+ [periplasm] + Undecaprenyl diphosphate galactose-rhamnose-mannose-abequose-acetyl [cytosol] => H+ [cytosol] + Undecaprenyl diphosphate galactose-rhamnose-mannose-abequose-acetyl [periplasm]

54. O-antigen unit (O5) translocase (OAO5t3ex)
   Undecaprenyl diphosphate galactose-rhamnose-mannose-abequose-acetyl [periplasm] => Undecaprenyl diphosphate galactose-rhamnose-mannose-abequose-acetyl [extracellular space]

55. Octadecanoate transport via proton symport (OCDCAt2pp)
   H+ [periplasm] + Octadecanoate (n-C18:0) [periplasm] => H+ [cytosol] + Octadecanoate (n-C18:0) [cytosol]

56. Octadecenoate transport via proton symport (OCDCEAt2pp)
   H+ [periplasm] + Octadecenoate (n-C18:1) [periplasm] => H+ [cytosol] + Octadecenoate (n-C18:1) [cytosol]

57. Phosphate transport via ABC system (PIabc), EC 3.6.3.27
   ATP [cytosol] + H2O [cytosol] + Phosphate [extracellular space] => ADP [cytosol] + H+ [cytosol] + 2 Phosphate [cytosol]
   Genes: WP_057824838.1 or (WP_057824838.1 and WP_057824843.1 and WP_057824845.1 and WP_057824847.1)

58. L-proline transport via ABC system (PROabc)
   ATP [cytosol] + H2O [cytosol] + L-Proline [extracellular space] => ADP [cytosol] + H+ [cytosol] + Phosphate [cytosol] + L-Proline [cytosol]
   Genes: WP_057822925.1 and WP_057823160.1

59. Raffinose transport in via proton symport (RAFFINt2)
   H+ [extracellular space] + Raffinose [extracellular space] => H+ [cytosol] + Raffinose [cytosol]

60. Riboflavin transport in via proton symport (RIBFLVt2)
   H+ [extracellular space] + Riboflavin [extracellular space] => H+ [cytosol] + Riboflavin [cytosol]
   Genes: WP_057822741.1

61. Salicin transport via PEP:Pyr PTS (SALCpts)
   Phosphoenolpyruvate [cytosol] + Salicin [extracellular space] => Pyruvate [cytosol] + Salicin 6-phosphate [cytosol]
   Genes: WP_057824292.1 and WP_057824768.1 and WP_057824770.1

62. L serine reversible transport via proton symport (SERt2r)
   H+ [extracellular space] + L-Serine [extracellular space] <=> H+ [cytosol] + L-Serine [cytosol]
   Genes: WP_057823853.1

63. Spermidine transport via ABC system (SPMDabc), EC 3.6.3.31
   ATP [cytosol] + H2O [cytosol] + Spermidine [extracellular space] => ADP [cytosol] + H+ [cytosol] + Phosphate [cytosol] + Spermidine [cytosol]
   Genes: WP_057823236.1 and WP_057823237.1 and WP_057823238.1 and WP_057823267.1

64. Sulfur diffusion (St)
   Sulfur [extracellular space] <=> Sulfur [cytosol]
   Genes: none (spontaneous)

65. Sulfate transport via ABC system (SULabc), EC 3.6.3.25
   ATP [cytosol] + H2O [cytosol] + Sulfate [extracellular space] => ADP [cytosol] + H+ [cytosol] + Phosphate [cytosol] + Sulfate [cytosol]
   Genes: WP_057824150.1

66. L threonine reversible transport via proton symport (THRt2r)
   H+ [extracellular space] + L-Threonine [extracellular space] <=> H+ [cytosol] + L-Threonine [cytosol]

67. L tryptophan reversible transport via proton symport (TRPt2r)
   H+ [extracellular space] + L-Tryptophan [extracellular space] <=> H+ [cytosol] + L-Tryptophan [cytosol]

68. Tetradecanoate transport via proton symport (TTDCAt2pp)
   H+ [periplasm] + Tetradecanoate (n-C14:0) [periplasm] => H+ [cytosol] + Tetradecanoate (n-C14:0) [cytosol]

69. Uracil transport in via proton symport (URAt2)
   H+ [extracellular space] + Uracil [extracellular space] => H+ [cytosol] + Uracil [cytosol]
   Genes: WP_057823984.1

70. Urate permease (URATEt_1)
   H+ [extracellular space] + Urate [extracellular space] <=> H+ [cytosol] + Urate [cytosol]
   Genes: WP_057825046.1

71. L valine reversible transport via proton symport (VALt2r)
   H+ [extracellular space] + L-Valine [extracellular space] <=> H+ [cytosol] + L-Valine [cytosol]

72. Xanthine transport in via proton symport (XANt2)
   H+ [extracellular space] + Xanthine [extracellular space] => H+ [cytosol] + Xanthine [cytosol]
   Genes: WP_057825046.1

73. Xylotriose ABC transport (XYL3abc)
   ATP [cytosol] + H2O [cytosol] + Xylotriose [extracellular space] => ADP [cytosol] + H+ [cytosol] + Phosphate [cytosol] + Xylotriose [cytosol]

74. Oligo-xylan ABC transport (XYLANabc)
   ATP [cytosol] + H2O [cytosol] + Xylan (4 backbone units, 1 glcur side chain) [extracellular space] => ADP [cytosol] + H+ [cytosol] + Phosphate [cytosol] + Xylan (4 backbone units, 1 glcur side chain) [cytosol]

75. Xylobiose ABC transport (XYLBabc)
   ATP [cytosol] + H2O [cytosol] + Xylobiose [extracellular space] => ADP [cytosol] + H+ [cytosol] + Phosphate [cytosol] + Xylobiose [cytosol]

76. Zinc transport out via antiport (ZN2t4)
   Zinc [cytosol] + H+ [extracellular space] + Potassium [extracellular space] => H+ [cytosol] + Potassium [cytosol] + Zinc [extracellular space]
   Genes: WP_057823808.1

77. Zinc transport via ABC system (ZNabc), EC 3.6.3.5
   ATP [cytosol] + H2O [cytosol] + Zinc [extracellular space] => ADP [cytosol] + H+ [cytosol] + Phosphate [cytosol] + Zinc [cytosol]
   Genes: WP_057824244.1 and WP_057824248.1 and WP_057824710.1

Genes: WP_057824292.1, WP_057824768.1, WP_057824770.1, WP_057825068.1, WP_057824323.1, WP_057825574.1, WP_057823808.1, WP_057822675.1, WP_057822925.1, WP_057823160.1, WP_057823572.1, WP_057823574.1, WP_083479052.1, WP_057825020.1, WP_057825668.1, WP_057823853.1, WP_057824332.1, WP_057825751.1, WP_057825753.1, WP_057825756.1, WP_057824091.1, WP_057824262.1, WP_057825261.1, WP_083479162.1, WP_057822701.1, WP_057823825.1, WP_083479030.1, WP_057824751.1, WP_057824752.1, WP_057824754.1, WP_057824755.1, WP_057822693.1, WP_057822699.1, WP_057823271.1, WP_057823273.1, WP_057823275.1, WP_057824760.1, WP_057824762.1, WP_057824764.1, WP_057823637.1, WP_057823639.1, WP_057823640.1, WP_057824001.1, WP_057825905.1, WP_057824609.1, WP_057824838.1, WP_057824843.1, WP_057824845.1, WP_057824847.1, WP_057822741.1, WP_057823236.1, WP_057823237.1, WP_057823238.1, WP_057823267.1, WP_057824150.1, WP_057823984.1, WP_057825046.1, WP_057824244.1, WP_057824248.1, WP_057824710.1